MapMan bin: Redox homeostasis > controlled reactive oxygen generation > NADPH-oxidase (Rboh)
Species: Petunia axillaris
Database: MapMan bin assignment (PLAZA 5.0)
Identifier: 10.1.1
Parent bin: Redox homeostasis > controlled reactive oxygen generation

Genes assigned to this bin (10):
Peaxi162Scf00037g01033, Peaxi162Scf00072g00022, Peaxi162Scf00074g01630, Peaxi162Scf00191g01020, Peaxi162Scf00207g00236, Peaxi162Scf00314g00752, Peaxi162Scf00314g00838, Peaxi162Scf00418g00114, Peaxi162Scf00836g00220, Peaxi162Scf00928g00239
